Cholesterol metabolism in Hyalella azteca

Class: Steroid metabolism. Proteins placed by automatic annotation (unreviewed entries).

Member: adrenodoxin-NADP(+) reductase (EC 1.18.1.6). Genes: LOC108672593 (A0A8B7NQ13)
  2 reduced [adrenodoxin] + NADP(+) + H(+) = 2 oxidized [adrenodoxin] + NADPH [RHEA:42312]
